Carbohydrate metabolism > nucleotide sugar biosynthesis > UDP-D-glucuronic acid biosynthesis
Chara braunii, MapMan bin assignment (PLAZA 5.0)

Identifier: 3.13.3
Parent bin: Carbohydrate metabolism > nucleotide sugar biosynthesis
Child terms with annotated genes: Carbohydrate metabolism > nucleotide sugar biosynthesis > UDP-D-glucuronic acid biosynthesis > UDP-D-glucose 6-dehydrogenase (1); Carbohydrate metabolism > nucleotide sugar biosynthesis > UDP-D-glucuronic acid biosynthesis > myo-inositol oxidation pathway (MIOP) (2)

Carbohydrate metabolism > nucleotide sugar biosynthesis > UDP-D-glucuronic acid biosynthesis > UDP-D-glucose 6-dehydrogenase (1):
CBR_g46643

Carbohydrate metabolism > nucleotide sugar biosynthesis > UDP-D-glucuronic acid biosynthesis > myo-inositol oxidation pathway (MIOP) (2):
CBR_g38016, CBR_g3618
